Protoporphyrin-IX biosynthesis in Algorimicrobium algoritergicola

Class: Porphyrin-containing compound metabolism. Proteins placed by automatic annotation (unreviewed entries).

Sub-pathway: 5-aminolevulinate from L-glutamyl-tRNA(Glu)
Step 1 of 2: glutamyl-tRNA reductase (EC 1.2.1.70). Genes: hemA (ES675_02330, A0A5D0R0D7)
  (S)-4-amino-5-oxopentanoate + tRNA(Glu) + NADP(+) = L-glutamyl-tRNA(Glu) + NADPH + H(+) [RHEA:12344]
Step 2 of 2: glutamate-1-semialdehyde 2,1-aminomutase (EC 5.4.3.8). Genes: hemL (ES675_09870, A0A5D0QUQ4)
  (S)-4-amino-5-oxopentanoate = 5-aminolevulinate [RHEA:14265]

Sub-pathway: coproporphyrinogen-III from 5-aminolevulinate
Step 1 of 4: porphobilinogen synthase (EC 4.2.1.24). Genes: hemB (ES675_02360, A0A5D0R304)
  2 5-aminolevulinate = porphobilinogen + 2 H2O + H(+) [RHEA:24064]
Step 4 of 4: uroporphyrinogen decarboxylase (EC 4.1.1.37). Genes: hemE (ES675_02340, A0A5D0R359)
  uroporphyrinogen III + 4 H(+) = coproporphyrinogen III + 4 CO2 [RHEA:19865]

Sub-pathway: protoporphyrinogen-IX from coproporphyrinogen-III (AdoMet route)
Step 1 of 1: coproporphyrinogen dehydrogenase (EC 1.3.98.3). Genes: hemN (ES675_14690, A0A5D0QPF4)
  coproporphyrinogen III + 2 S-adenosyl-L-methionine = protoporphyrinogen IX + 2 5'-deoxyadenosine + 2 L-methionine + 2 CO2 [RHEA:15425]

Sub-pathway: protoporphyrin-IX from protoporphyrinogen-IX
Step 1 of 1. Genes: ES675_02310 (A0A5D0R2Z5)
  protoporphyrinogen IX + 3 A = protoporphyrin IX + 3 AH2 [RHEA:62000]
